Base excision repair - Marichromatium purpuratum
KEGG pathway mpur03410
Organism: Marichromatium purpuratum (Prokaryotes > Bacteria > other Gammaproteobacteria > Marichromatium)
Projected from a reference pathway through KEGG orthologs, so not all of it need apply to this organism.
Only part of this genome's gene assignments is listed here.
Class: Genetic Information Processing > Replication and repair

Base excision repair (BER) is the predominant DNA damage repair pathway for the processing of small base lesions, derived from oxidation and alkylation damages. BER is normally defined as DNA repair initiated by lesion-specific DNA glycosylases and completed by either of the two sub-pathways: short-patch BER where only one nucleotide is replaced and long-patch BER where 2-13 nucleotides are replaced. Each sub-pathway of BER relies on the formation of protein complexes that assemble at the site of the DNA lesion and facilitate repair in a coordinated fashion. This process of complex formation appears to provide an increase in specificity and efficiency to the BER pathway, thereby facilitating the maintenance of genome integrity by preventing the accumulation of highly toxic repair intermediates.

Genes
* MARPU_02570: exodeoxyribonuclease III [K01142; EC 3.1.11.2]
* MARPU_02260: NAD-dependent DNA ligase LigA [K01972; EC 6.5.1.2]
* MARPU_12695: DNA polymerase I [K02335; EC 2.7.7.7]
* MARPU_00805: adenine glycosylase [K03575; EC 3.2.2.31]
* MARPU_04700: uracil-DNA glycosylase [K03648; EC 3.2.2.27]
* MARPU_11265: ssDNA exonuclease RecJ [K07462; EC 3.1.-.-]
* MARPU_00060: 5-hydroxymethyluracil DNA glycosylase [K10563; EC 3.2.2.23, 4.2.99.18]
* MARPU_10305: endonuclease III [K10773; EC 3.2.2.-, 4.2.99.18]
* MARPU_09325: DNA methylase [K13529; EC 3.2.2.21]
* MARPU_14380: DNA polymerase [K21929; EC 3.2.2.27]
